brassinosteroid biosynthesis II

Organism: Brassica rapa FPsc
Source: Brapa_fpscCyc enzyme list, placed on PMN pathways by enzyme name (computationally predicted pathway/genome database)

Reaction steps:
1. campesterol => campest-4-en-3β-ol (EC 5.3.3.1; RXN-709)
   no enzyme is linked to this step in the database
2. campest-4-en-3β-ol + NAD+ => campest-4-en-3-one + NADH + H+ (EC 1.1.1.357; RXN-710)
   no enzyme is linked to this step in the database
3. H+ + campest-4-en-3-one + dioxygen + NADPH => (22α)-hydroxy-campest-4-en-3-one + H2O + NADP+ (EC 1.14.13; RXN-4231)
   enzyme: campest-4-en-3-one hydroxylase, encoded by Brara.B00550, Brara.A02124, Brara.I03407, Brara.J02018
4. H+ + campesterol + dioxygen + NADPH => (22α)-hydroxy-campesterol + H2O + NADP+ (EC 1.14.13; RXN-4225)
   enzyme: campesterol,NADPH:oxygen oxidoreductase, encoded by Brara.B00550, Brara.A02124, Brara.I03407, Brara.J02018
5. (22α)-hydroxy-campesterol + an oxidized electron carrier => (22α)-hydroxy-campest-4-en-3-one + a reduced two electron carrier (EC 1.1.99; RXN-4226)
   no enzyme is linked to this step in the database
6. H+ + (22α)-hydroxy-campest-4-en-3-one + NADPH => (22S,24R)-22-hydroxy-5α-ergostan-3-one + NADP+ (EC 1.3.1; RXN-4229)
   no enzyme is linked to this step in the database
   follows step 3
7. H+ + campest-4-en-3-one + NADPH => (5α)-campestan-3-one + NADP+ (EC 1.3.1; RXN-711)
   no enzyme is linked to this step in the database
   follows step 2
8. H+ + (5α)-campestan-3-one + dioxygen + NADPH => (22S,24R)-22-hydroxy-5α-ergostan-3-one + H2O + NADP+ (EC 1.14.13; RXN-4230)
   no enzyme is linked to this step in the database
9. (22S,24R)-22-hydroxy-5α-ergostan-3-one + a reduced two electron carrier => 6-deoxocathasterone + an oxidized electron carrier (EC 1.1; RXN-4228)
   no enzyme is linked to this step in the database
   follows step 6
10. (5α)-campestan-3-one + a reduced two electron carrier => campestanol + an oxidized electron carrier (EC 1.1; RXN-712)
   no enzyme is linked to this step in the database
   follows step 7
11. H+ + campestanol + dioxygen + NADPH => 6-deoxocathasterone + H2O + NADP+ (EC 1.14.13; RXN-773)
   enzyme: campestanol hydroxylase, encoded by Brara.B00550, Brara.A02124, Brara.I03407, Brara.J02018
12. 6-deoxocathasterone + dioxygen + a reduced two electron carrier => 6-deoxoteasterone + H2O + an oxidized electron carrier (EC 1.14.99; RXN-774)
   enzyme: 6-deoxocathasterone hydroxylase, encoded by Brara.C00222, Brara.B00185, Brara.J02646
   follows step 9
13. 6-deoxoteasterone + an oxidized electron carrier => 3-dehydro-6-deoxoteasterone + a reduced two electron carrier (EC 1.1; RXN-775)
   no enzyme is linked to this step in the database
14. (22S,24R)-22-hydroxy-5α-ergostan-3-one + dioxygen + NADPH + H+ => 3-dehydro-6-deoxoteasterone + NADP+ + H2O (EC 1.14.13.112; RXN-11101)
   enzyme: (22S)-22-hydroxy-5alpha-campestan-3-one C-23 hydroxylase, encoded by Brara.K01317, Brara.A00215, Brara.E02745, Brara.A03236
   follows step 6
15. H+ + (22α)-hydroxy-campest-4-en-3-one + NADPH + dioxygen => (22R,23R)-22,23-dihydroxy-campest-4-en-3-one + NADP+ + H2O (EC 1.14.13; RXN-11530)
   enzyme: (22S)-22-hydroxy-campest-4-en-3-one C-23 hydroxylase, encoded by Brara.K01317, Brara.A00215, Brara.E02745, Brara.A03236
   follows step 5
16. H+ + (22α)-hydroxy-campesterol + NADPH + dioxygen => (22R,23R)-22,23-dihydroxycampesterol + NADP+ + H2O (EC 1.14.13; RXN-11529)
   enzyme: (22S)-22-hydroxy-campesterol C-23 hydroxylase, encoded by Brara.K01317, Brara.A00215, Brara.E02745, Brara.A03236
   follows step 4
17. (22R,23R)-22,23-dihydroxycampesterol + an oxidized electron carrier => (22R,23R)-22,23-dihydroxy-campest-4-en-3-one + a reduced two electron carrier (EC 1.1.99; RXN-11533)
   no enzyme is linked to this step in the database
18. (22R,23R)-22,23-dihydroxy-campest-4-en-3-one + a reduced two electron carrier => 3-dehydro-6-deoxoteasterone + an oxidized electron carrier (EC 1.1; RXN-11534)
   no enzyme is linked to this step in the database
   follows step 15
19. 3-dehydro-6-deoxoteasterone + a reduced two electron carrier => 6-deoxotyphasterol + an oxidized electron carrier (EC 1.1; RXN-776)
   no enzyme is linked to this step in the database
   follows step 14, 13
20. a reduced two electron carrier + (22S,24R)-22-hydroxy-5α-ergostan-3-one => 3-epi-6-deoxocathasterone + an oxidized electron carrier (EC 1.1.99; RXN-11532)
   no enzyme is linked to this step in the database
   follows step 6
21. H+ + 3-epi-6-deoxocathasterone + NADPH + dioxygen => 6-deoxotyphasterol + NADP+ + H2O (EC 1.14.13; RXN-11531)
   enzyme: 3-epi-6-deoxocathasterone C-23 hydroxylase, encoded by Brara.K01317, Brara.A00215, Brara.E02745, Brara.A03236

Genes (11): Brara.B00550, Brara.A02124, Brara.I03407, Brara.J02018, Brara.C00222, Brara.B00185, Brara.J02646, Brara.K01317, Brara.A00215, Brara.E02745, Brara.A03236

Identifier: PWY-2582
Synonyms: brassinosteroid biosynthesis - C-22 oxidation branch
Pathway class: Brassinosteroid Biosynthesis
Part of: superpathway of C28 brassinosteroid biosynthesis
Linked pathways: 6-deoxotyphasterol -> brassinosteroid biosynthesis I
Evidence in the reference record: experimental
References: PMID 10377996, 12376657, 17138693

Summary (from the reference record of this pathway):
Brassinosteroids are steroidal hormones that regulate the growth and development of plants. Brassinosteroids are C27, C28 and C29 steroids depending on their C-24 alkyl substituents. More than 50 free, naturally occurring brassinosteroids have been identified in plants, of which brassinolide (BL) is the most biologically active C28, and together with its C28 congeners, is distributed widely in the plant kingdom [PMID 15012241]. The biosynthesis pathway of brassinolide was initially elucidated using cultured Catharanthus roseus cells. Extensive metabolic studies suggested parallel-branched brassinolide pathways, namely the early and late C-6 oxidation pathways [PMID 14502988]. It has been proposed that the late C-6 oxidation pathway plays a predominant role in the light, whereas the early C-6 oxidation pathway is dominant in the dark (see brassinosteroid biosynthesis I) [PMID 10982435]. Recent studies suggest that there is a crosstalk between these parallel pathways, implying that they are not totally autonomous. The operation of an early C-22 oxidation branch of the brassinosteroid biosynthetic pathway has also been demonstrated [PMID 12376657]. The existence of this alternative biosynthesis branch has been postulated from the study of the Arabidopsis thaliana sax1 and det2 mutants. This novel bypass pathway is composed of C22-hydroxylated compounds. The sax1 phenotype could be rescued by application of synthetic 22α-hydroxy-campest-4-en-3-one and 22α-hydroxy-5α-campestan-3-one. These compounds have since been detected in planta [PMID 12376657, 11489171]. This C22α-hydroxy pathway seems to be active in the dark as, under those conditions, its compounds can also phenotypically restore dwf4 and det2 [PMID 10377996]. The Arabidopsis DWF4 which encodes a CYP90B1 monooxygenase was subsequently cloned. In vitro kinetic analysis showed that the Km value for campesterol was 9 times lower than that for campestanol, and that the catalytic efficiency (Kcat/Km) for campesterol was 325 times higher than that for campestanol [PMID 16460510]. In Arabidopsis seedlings, the concentration of campesterol was found to be 58 times higher than that of campestanol. Taken together it suggests that campesterol is the major substrate of CYP90B1 and that the C-22 hydroxylation branch is the main route of brassinosteroid biosynthesis in plants (at least in Arabidopsis) [PMID 16460510]. Additional shortcuts by C-23 hydroxylation have also been detected recently [PMID 17138693].
